(R)-mevalonate degradation in Silvanigrella aquatica

Class: Metabolic intermediate metabolism. Proteins placed by automatic annotation (unreviewed entries).

Sub-pathway: (S)-3-hydroxy-3-methylglutaryl-CoA from (R)-mevalonate
Step 1 of 1: hydroxymethylglutaryl-CoA reductase (EC 1.1.1.88). Genes: AXG55_03875 (A0A1L4D4D7)
  (R)-mevalonate + 2 NAD(+) + CoA = (3S)-3-hydroxy-3-methylglutaryl-CoA + 2 NADH + 2 H(+) [RHEA:14833]
